BIOMASS (hanpo-GEM): Pentose phosphate pathway
Organism: Ogataea polymorpha
20 reactions and 24 genes.

- D-fructose 1-phosphate <-> D-glyceraldehyde + dihydroxyacetone phosphate in the cytoplasm. D-fructose 1-phosphate D-glyceraldehyde-3-phosphate-lyase (EC 4.1.2.13), encoded by Hanpo2_100096. Included by getModelFromHomology
- D-fructose 1,6-bisphosphate <-> dihydroxyacetone phosphate + glyceraldehyde 3-phosphate in the cytoplasm. fructose-bisphosphate aldolase (EC 4.1.2.13), encoded by Hanpo2_100096. Included by getModelFromHomology
- sedoheptulose 1,7-bisphosphate <-> D-erythrose 4-phosphate + dihydroxyacetone phosphate in the cytoplasm. sedoheptulose 1,7-bisphosphate D-glyceraldehyde-3-phosphate-lyase (EC 4.1.2.13), encoded by Hanpo2_100096. Included by getModelFromHomology
- glyceraldehyde 3-phosphate + sedoheptulose 7-phosphate <-> D-erythrose 4-phosphate + D-fructose 6-phosphate in the cytoplasm. transaldolase (EC 2.2.1.2), encoded by Hanpo2_17502 or Hanpo2_17504 or Hanpo2_17502 or Hanpo2_17504. Included by getModelFromHomology
- D-erythrose 4-phosphate + D-xylulose 5-phosphate <-> D-fructose 6-phosphate + glyceraldehyde 3-phosphate in the cytoplasm. transketolase 2 (EC 2.2.1.1), encoded by Hanpo2_103232 or Hanpo2_16032 or Hanpo2_95557 or Hanpo2_103232 or Hanpo2_16032 or Hanpo2_95557. Included by getModelFromHomology
- D-glucose 6-phosphate <-> D-fructose 6-phosphate in the cytoplasm. glucose-6-phosphate isomerase (EC 5.3.1.9), encoded by Hanpo2_15567. Included by getModelFromHomology
- ATP + D-fructose 6-phosphate -> ADP + D-fructose 1,6-bisphosphate + H+ in the cytoplasm. phosphofructokinase (EC 2.7.1.11), encoded by Hanpo2_15722 or Hanpo2_16992 or Hanpo2_15722 or (Hanpo2_16992 and Hanpo2_15722) or Hanpo2_16992. Included by getModelFromHomology
- D-fructose 1,6-bisphosphate + H2O -> D-fructose 6-phosphate + phosphate in the cytoplasm. fructose-bisphosphatase (EC 3.1.3.11), encoded by Hanpo2_16585. Included by getModelFromHomology
- D-xylulose 5-phosphate + ribose-5-phosphate <-> glyceraldehyde 3-phosphate + sedoheptulose 7-phosphate in the cytoplasm. transketolase 1 (EC 2.2.1.1), encoded by Hanpo2_103232 or Hanpo2_16032 or Hanpo2_95557 or Hanpo2_103232 or Hanpo2_16032 or Hanpo2_95557. Included by getModelFromHomology
- ATP + sedoheptulose 7-phosphate -> ADP + H+ + sedoheptulose 1,7-bisphosphate in the cytoplasm. phosphofructokinase (s7p) (EC 2.7.1.11), encoded by Hanpo2_15722 or Hanpo2_16992 or Hanpo2_15722 or (Hanpo2_16992 and Hanpo2_15722) or Hanpo2_16992. Included by getModelFromHomology
- 2-deoxy-D-ribose + ATP -> 2-deoxy-D-ribose 5-phosphate + ADP + H+ in the cytoplasm. deoxyribokinase (EC 2.7.1.15), encoded by Hanpo2_16034. Included by getModelFromHomology
- D-glucose 6-phosphate + NADP(+) -> 6-O-phosphono-D-glucono-1,5-lactone + H+ + NADPH in the cytoplasm. glucose 6-phosphate dehydrogenase (EC 1.1.1.49), encoded by Hanpo2_16324. Included by getModelFromHomology
- 6-O-phosphono-D-glucono-1,5-lactone + H2O -> 6-phospho-D-gluconate + H+ in the cytoplasm. 6-phosphogluconolactonase (EC 3.1.1.31), encoded by Hanpo2_91784 or Hanpo2_75091 or Hanpo2_91784. Included by getModelFromHomology
- 6-phospho-D-gluconate + NADP(+) -> carbon dioxide + D-ribulose 5-phosphate + NADPH in the cytoplasm. phosphogluconate dehydrogenase (EC 1.1.1.44), encoded by Hanpo2_17455 or Hanpo2_17455. Included by getModelFromHomology
- D-ribulose 5-phosphate <-> ribose-5-phosphate in the cytoplasm. ribose-5-phosphate isomerase (EC 5.3.1.6), encoded by Hanpo2_15401 or Hanpo2_6412. Included by getModelFromHomology
- alpha-D-ribose 1-phosphate(2-) <-> ribose-5-phosphate in the cytoplasm. phosphopentomutase (EC 5.4.2.2, 5.4.2.7), encoded by Hanpo2_102034 or Hanpo2_102034 or Hanpo2_75847. Included by getModelFromHomology
- ATP + ribose-5-phosphate -> AMP + H+ + PRPP in the cytoplasm. phosphoribosylpyrophosphate synthetase (EC 2.7.6.1), encoded by Hanpo2_101532 or Hanpo2_81312 or Hanpo2_82340 or (Hanpo2_91557 and Hanpo2_101532) or Hanpo2_81312 or Hanpo2_82340 or Hanpo2_91557 or Hanpo2_101532 or Hanpo2_81312 or Hanpo2_82340 or (Hanpo2_91557 and Hanpo2_101532) or Hanpo2_81312 or Hanpo2_82340 or Hanpo2_91557 or Hanpo2_101532 or Hanpo2_81312 or Hanpo2_82340 or (Hanpo2_91557 and Hanpo2_101532) or Hanpo2_81312 or Hanpo2_82340 or Hanpo2_91557 or Hanpo2_101532 or Hanpo2_81312 or Hanpo2_82340 or (Hanpo2_91557 and Hanpo2_101532) or Hanpo2_91557 or Hanpo2_101532 or Hanpo2_81312 or Hanpo2_82340 or (Hanpo2_91557 and Hanpo2_101532) or Hanpo2_91557. Included by getModelFromHomology
- D-ribulose 5-phosphate <-> D-xylulose 5-phosphate in the cytoplasm. ribulose 5-phosphate 3-epimerase (EC 5.1.3.1), encoded by Hanpo2_48948. Included by getModelFromHomology
- D-glucose 6-phosphate <-> D-glucose 1-phosphate in the cytoplasm. phosphoglucomutase (EC 5.4.2.2), encoded by Hanpo2_102034 or Hanpo2_102034. Included by getModelFromHomology
- ATP + D-ribose -> ADP + H+ + ribose-5-phosphate in the cytoplasm. ribokinase (EC 2.7.1.15), encoded by Hanpo2_16034. Included by getModelFromHomology

Genes: Hanpo2_91784, Hanpo2_75091, Hanpo2_100096, Hanpo2_16034, Hanpo2_16585, Hanpo2_16324, Hanpo2_15567, Hanpo2_15722, Hanpo2_16992, Hanpo2_102034, Hanpo2_17455, Hanpo2_75847, Hanpo2_101532, Hanpo2_81312, Hanpo2_82340, Hanpo2_91557, Hanpo2_15401, Hanpo2_6412, Hanpo2_48948, Hanpo2_17502, Hanpo2_17504, Hanpo2_103232, Hanpo2_16032, Hanpo2_95557